Molybdopterin biosynthesis in Actinomyces bowdenii

Class: Cofactor biosynthesis. Proteins placed by automatic annotation (unreviewed entries).

Member: molybdopterin molybdotransferase (EC 2.10.1.1). Genes: EII10_07530 (A0A3P1V4X6), EII10_02630 (A0A3P1V982)
  adenylyl-molybdopterin + molybdate = Mo-molybdopterin + AMP + H(+) [RHEA:35047]
Member: GTP 3',8-cyclase (EC 4.1.99.22). Genes: moaA (EII10_02645, A0A3P1V9Z9)
  GTP + AH2 + S-adenosyl-L-methionine = (8S)-3',8-cyclo-7,8-dihydroguanosine 5'-triphosphate + 5'-deoxyadenosine + L-methionine + A + H(+) [RHEA:49576]
Member: cyclic pyranopterin monophosphate synthase (EC 4.6.1.17). Genes: moaC (EII10_02625, A0A3P1V878)
  (8S)-3',8-cyclo-7,8-dihydroguanosine 5'-triphosphate = cyclic pyranopterin phosphate + diphosphate [RHEA:49580]
Other members. Genes: EII10_02615 (A0A3P1V9I7)
